Trafficking of GluR2-containing AMPA receptors

Organism: Rattus norvegicus
Source: Reactome R-RNO-416993

Inferred computationally, by protein orthology, from the curated human pathway; names of forms and residue numbers follow that pathway's proteins.

References, PMID: 18547676

Parent pathway: Trafficking of AMPA receptors

Steps in order, forming a cycle whose starting point here is arbitrary:

Reaction 1: Trafficking of GluR2-containing AMPA receptors to extrasynaptic sites
ATP [cytosol] + Ca impermeable AMPA receptors [endocytic vesicle membrane] + PICK1 [endocytic vesicle membrane] + GRIP1/GRIP2 [cytosol] + AP2 complex [endocytic vesicle membrane] => Ca impermeable AMPA receptors [plasma membrane] + GRIP1/GRIP2 [plasma membrane] + PICK1 [plasma membrane] + AP2 complex [endocytic vesicle membrane] + ADP [cytosol] + Pi [cytosol]
Catalyst: Activated conventional protein kinase C [plasma membrane], calcium,diacylglycerol-dependent serine/threonine kinase activity (EC 2.7.11.13)
Where:
  Ca impermeable AMPA receptors = any of AMPA receptors containing GluR2 (heteromers), AMPA receptors containing GluR2 (homomers), AMPA receptors containing GluR1 and GluR2
  AMPA receptors containing GluR2 (heteromers) = complex of 2 GRIA2, 2 GluR3,GluR4
  GluR3,GluR4 = any of GRIA3, GRIA4
  AMPA receptors containing GluR2 (homomers) = complex of 4 GRIA2
  AMPA receptors containing GluR1 and GluR2 = complex of 2 GRIA2, 2 GRIA1
  GRIP1/GRIP2 = any of GRIP1, GRIP2
  AP2 complex = complex of AP2S1-1, AP2B1-1, AP2M1-2 (Ap2m1), AP2A
  AP2A = any of AP2A1, AP2A2-3 (Ap2a2)
  Activated conventional protein kinase C = any of Activated PKC alpha, Activated PKC beta, Activated PKC gamma
  Activated PKC alpha = complex of PRKCA, PS, 2 Ca2+, DAG
  PS = 3-sn-phosphatidyl-L-serine
  DAG = 1,2-diacyl-sn-glycerol
  Activated PKC beta = complex of PS, PRKCB, 3 Ca2+, DAG
  Activated PKC gamma = complex of PRKCG, PS, 3 Ca2+, DAG
References, PMID: 16055064
Next: step 2, step 3

Reaction 2: Trafficking of GluR2-containing AMPA receptors to synapse
Ca impermeable AMPA receptors [plasma membrane] + ATP [cytosol] + PICK1 [plasma membrane] + GRIP1/GRIP2 [plasma membrane] + Pi [cytosol] => Ca impermeable AMPA receptors [plasma membrane] + PICK1 [plasma membrane] + GRIP1/GRIP2 [plasma membrane] + ADP [cytosol]
Catalyst: NSF [cytosol], ATP hydrolysis activity (EC 3.6.1.3)
Negative regulators: TSPAN7:PICK1 [plasma membrane]
Where:
  TSPAN7:PICK1 = complex of PICK1, TSPAN7
References, PMID: 16055064
Next: step 3

Reaction 3: Endocytosis of Ca impermeable AMPA receptors
ATP [cytosol] + Ca impermeable AMPA receptors (with phospho GluR2 S880) [plasma membrane] + PICK1 [plasma membrane] + GRIP1/GRIP2 [plasma membrane] + AP2A [endocytic vesicle membrane] => Ca impermeable AMPA receptors [endocytic vesicle membrane] + PICK1 [endocytic vesicle membrane] + GRIP1/GRIP2 [cytosol] + AP2A [endocytic vesicle membrane] + ADP [cytosol] + Pi [cytosol]
Catalyst: Activated conventional protein kinase C [plasma membrane], calcium,diacylglycerol-dependent serine/threonine kinase activity (EC 2.7.11.13)
Where:
  Ca impermeable AMPA receptors (with phospho GluR2 S880) = any of AMPA receptors (heteromers) with phopho GluR2, AMPA receptors with phopho GluR2 (homomers), AMPA receptors containing GluR1 and Phospho GluR2
  AMPA receptors (heteromers) with phopho GluR2 = complex of 2 p-S880-GRIA2 (Gria2), 2 GluR3/GluR4
  p-S880-GRIA2 (Gria2): with O-phospho-L-serine at 880
  GluR3/GluR4 = any of GRIA3, GRIA4
  AMPA receptors with phopho GluR2 (homomers) = complex of 4 p-S880-GRIA2 (Gria2)
  AMPA receptors containing GluR1 and Phospho GluR2 = complex of 2 p-S880-GRIA2 (Gria2), 2 GRIA1
References, PMID: 16055064
Next: step 1

Members (17): Ap2a1, Ap2a2, Ap2b1, Ap2m1, Ap2s1, Gria1, Gria2, Gria3, Gria4, Grip1, Grip2, Nsf, Pick1, Prkca, Prkcb, Prkcg, Tspan7